AMP biosynthesis via salvage pathway in Enterococcus hirae ATCC 9790

Class: Purine metabolism. Proteins placed by automatic annotation (unreviewed entries).

Sub-pathway: AMP from ADP
Step 1 of 1: adenylate kinase (EC 2.7.4.3). Genes: adk (EHR_04455, I6SB90)
  AMP + ATP = 2 ADP [RHEA:12973]

Sub-pathway: AMP from adenine
Step 1 of 1: adenine phosphoribosyltransferase (EC 2.4.2.7). Genes: apt (EHR_12355, I6SFC0)
  AMP + diphosphate = 5-phospho-alpha-D-ribose 1-diphosphate + adenine [RHEA:16609]
